Protein translocation > chloroplast > inner envelope TIC translocation system > TOC-TIC interconnecting protein (Tic236)
Chenopodium quinoa, MapMan bin assignment (PLAZA 5.0)

Identifier: 23.1.3.7
Parent bin: Protein translocation > chloroplast > inner envelope TIC translocation system

Genes assigned to this bin (3):
- AUR62011223
- AUR62024833
- AUR62032384
